16S rRNA modification in Mameliella alba KU6B

Genome GCF_011405015.1 (Alphaproteobacteria); 9 of 16 orthologous groups present.

- RsmB, 16S rRNA C967 or C1407 C5-methylase, RsmB/RsmF family (COG0144; EC 2.1.1.176): KU6B_RS11860 (WP_172429853.1, 386 aa), KU6B_RS20780 (WP_172430725.1, 415 aa)
- RsmC, 16S rRNA G1207 or 23S rRNA G1835 methylase RsmC/RlmG (COG2813; EC 2.1.1.172;EC 2.1.1.174): KU6B_RS24255 (WP_172431098.1, 329 aa)
- RsmD, 16S rRNA G966 N2-methylase RsmD (COG0742; EC 2.1.1.171): KU6B_RS03805 (WP_172429060.1, 187 aa)
- RsmE, 16S rRNA U1498 N3-methylase RsmE (COG1385; EC 2.1.1.193): KU6B_RS20685 (WP_172430716.1, 239 aa)
- RmsH, 16S rRNA C1402 N4-methylase RsmH (COG0275; EC 2.1.1.199): KU6B_RS17545 (WP_172430429.1, 331 aa)
- RsmI, 16S rRNA C1402 (ribose-2'-O) methylase RsmI (COG0313; EC 2.1.1.198): KU6B_RS24090 (WP_172431083.1, 295 aa)
- RimM, 16S rRNA maturation factor RimM (COG0806): KU6B_RS24755 (WP_043140804.1, 168 aa)
- RsuA, 16S rRNA U516 or 23S rRNA U2605 pseudouridylate synthase RsuA (COG1187; EC 5.4.99.19): KU6B_RS24275 (WP_172431100.1, 181 aa), KU6B_RS24285 (WP_167646697.1, 279 aa)
- YbeY, 16S rRNA maturation RNase YbeY (COG0319): KU6B_RS22820 (WP_172430932.1, 173 aa)
Not found in this genome: RsmA (COG0030), RsmG (COG0357), IMP4 (COG2136), Nop10 (COG2260), Tsr3 (COG2042), GAR1 (COG3277), RlmE (COG0293)
